Nucleotide Salvage Pathway in Thioploca ingrica
Subsystem of EMBL GEMs Thioploca ingrica, a genome-scale metabolic model of Thioploca ingrica. It holds 76 reactions and 49 genes.
The model file names no subsystems; reactions are grouped by the subsystem or pathway that their identifiers have in BiGG, VMH, KEGG or MetaCyc, so a group may be only a fragment of its pathway.

1. Adenylate kinase (ADK1), EC 2.7.4.3
   AMP + ATP <-> 2 ADP  (cytosol)
   Genes: WP_045476072.1

2. Adentylate kinase (GTP) (ADK3), EC 2.7.4.4
   AMP + GTP <-> ADP + GDP  (cytosol)
   Genes: WP_045476072.1

3. Ap4A synthetase (AP4AS), EC 2.7.7
   2 ATP + H+ -> P1,P4-Bis(5'-adenosyl) tetraphosphate + Diphosphate  (cytosol)
   Genes: WP_045473905.1

4. Ap4A hydrolase (AP4AH), EC 3.6.1.41
   P1,P4-Bis(5'-adenosyl) tetraphosphate + H2O -> 2 ADP + 2 H+  (cytosol)
   Genes: WP_045475601.1

5. ATP amine hydrolysis (spontaneous) (ATPHs), EC 3.5.4.18
   ATP + H+ + H2O -> ITP + Ammonium  (cytosol)
   Genes: none (spontaneous)

6. Adentylate kinase (ITP) (ADK4)
   AMP + ITP <-> ADP + IDP  (cytosol)
   Genes: WP_045476072.1

7. Nucleoside triphosphate pyrophosphorylase (itp) (NTPP9), EC 3.6.1.8
   H2O + ITP -> H+ + IMP + Diphosphate  (cytosol)
   Genes: WP_045474003.1

8. 5'-nucleotidase (IMP) (NTD11), EC 3.1.3.5
   H2O + IMP -> Inosine + Phosphate  (cytosol)
   Genes: WP_045474634.1 or WP_052492021.1

9. Purine-nucleoside phosphorylase (Inosine) (PUNP5), EC 2.4.2.15
   Inosine + Phosphate <-> Hypoxanthine + Alpha-D-Ribose 1-phosphate  (cytosol)

10. Hypoxanthine dehydrogenase (HXAND), EC 1.17.1.4
   H2O + Hypoxanthine + NAD+ -> H+ + NADH + Xanthine  (cytosol)
   Genes: WP_045472358.1 or WP_045472361.1 or WP_045472364.1 or WP_045472367.1 or (WP_045471766.1 and WP_045471769.1)

11. Xanthine dehydrogenase (XAND), EC 1.17.1.4
   H2O + NAD+ + Xanthine -> H+ + NADH + Urate  (cytosol)
   Genes: WP_045472358.1 or WP_045472361.1 or WP_045472364.1 or WP_045472367.1 or (WP_045471766.1 and WP_045471769.1)

12. Xanthine phosphoribosyltransferase (XPPT), EC 2.4.2.8
   5-Phospho-alpha-D-ribose 1-diphosphate + Xanthine -> Diphosphate + Xanthosine 5'-phosphate  (cytosol)

13. 5'-nucleotidase (XMP) (NTD10), EC 3.1.3.5
   H2O + Xanthosine 5'-phosphate -> Phosphate + Xanthosine  (cytosol)
   Genes: WP_045474401.1 or WP_045474634.1 or WP_052492021.1

14. Hypoxanthine phosphoribosyltransferase (Hypoxanthine) (HXPRT), EC 2.4.2.8
   Hypoxanthine + 5-Phospho-alpha-D-ribose 1-diphosphate -> IMP + Diphosphate  (cytosol)
   Genes: WP_045471800.1

15. Purine-nucleoside phosphorylase (Deoxyinosine) (PUNP6), EC 2.4.2.4
   Deoxyinosine + Phosphate <-> 2-Deoxy-D-ribose 1-phosphate + Hypoxanthine  (cytosol)

16. Purine-nucleoside phosphorylase (Deoxyadenosine) (PUNP2), EC 2.4.2.1
   Deoxyadenosine + Phosphate <-> 2-Deoxy-D-ribose 1-phosphate + Adenine  (cytosol)

17. Thymidine phosphorylase (TMDPP), EC 2.4.2.4
   Phosphate + Thymidine <-> 2-Deoxy-D-ribose 1-phosphate + Thymine  (cytosol)

18. Purine-nucleoside phosphorylase (Guanosine) (PUNP3), EC 2.4.2.15
   Guanosine + Phosphate <-> Guanine + Alpha-D-Ribose 1-phosphate  (cytosol)

19. Guanine deaminase (GUAD), EC 3.5.4.3
   Guanine + H+ + H2O -> Ammonium + Xanthine  (cytosol)
   Genes: WP_045480396.1

20. Guanine phosphoribosyltransferase (GUAPRT), EC 2.4.2.8
   Guanine + 5-Phospho-alpha-D-ribose 1-diphosphate -> GMP + Diphosphate  (cytosol)
   Genes: WP_045471800.1

21. Guanylate kinase (GMP:ATP) (GK1), EC 2.7.4.8
   ATP + GMP <-> ADP + GDP  (cytosol)
   Genes: WP_045477457.1

22. 5'-nucleotidase (GMP) (NTD9), EC 3.1.3.5
   GMP + H2O -> Guanosine + Phosphate  (cytosol)
   Genes: WP_045474401.1 or WP_045474634.1 or WP_052492021.1

23. Guanosine kinase (GSNK), EC 2.7.1.73
   ATP + Guanosine -> ADP + GMP + H+  (cytosol)

24. Cytosine deaminase (CSND), EC 3.5.4.1
   Cytosine + H+ + H2O -> Ammonium + Uracil  (cytosol)
   Genes: WP_045480373.1

25. Uracil phosphoribosyltransferase (UPPRT), EC 2.4.2.9
   5-Phospho-alpha-D-ribose 1-diphosphate + Uracil -> Diphosphate + UMP  (cytosol)
   Genes: WP_045472801.1

26. 5'-nucleotidase (UMP) (NTD2), EC 3.1.3.5
   H2O + UMP -> Phosphate + Uridine  (cytosol)
   Genes: WP_045474302.1 or WP_045474401.1 or WP_045474634.1 or WP_052492021.1

27. Uridine kinase  ATPUridine (URIK1), EC 2.7.1.48
   ATP + Uridine -> ADP + H+ + UMP  (cytosol)

28. UMP kinase (UMPK), EC 2.7.4.4
   ATP + UMP <-> ADP + UDP  (cytosol)
   Genes: WP_045471395.1 or WP_045474688.1

29. Cytidylate kinase (CMP) (CYTK1), EC 2.7.4.25
   ATP + CMP <-> ADP + CDP  (cytosol)
   Genes: WP_045471395.1

30. Nucleoside-diphosphate kinase (ATP:CDP) (NDPK3), EC 2.7.4.6
   ATP + CDP <-> ADP + CTP  (cytosol)
   Genes: WP_045474102.1 or WP_045476072.1

31. Nucleoside triphosphate pyrophosphorylase (ctp) (NTPP4), EC 3.6.1.8
   CTP + H2O -> CMP + H+ + Diphosphate  (cytosol)
   Genes: WP_045474909.1

32. Ribonucleoside-diphosphate reductase (CDP) (RNDR3), EC 1.17.4.1
   CDP + Reduced thioredoxin -> DCDP + H2O + Oxidized thioredoxin  (cytosol)
   Genes: WP_045471722.1 or WP_045474226.1 or (WP_045471827.1 and WP_083942405.1)

33. Cytidylate kinase (dCMP) (CYTK2), EC 2.7.4.25
   ATP + DCMP <-> ADP + DCDP  (cytosol)
   Genes: WP_045471395.1

34. Nucleoside-diphosphate kinase (ATP:dCDP) (NDPK7), EC 2.7.4.6
   ATP + DCDP <-> ADP + DCTP  (cytosol)
   Genes: WP_045474102.1 or WP_045476072.1

35. DCTP deaminase (DCTPD), EC 3.5.4.13
   DCTP + H+ + H2O -> DUTP + Ammonium  (cytosol)
   Genes: WP_045473288.1 or WP_045477561.1

36. DUTP diphosphatase (DUTPDP), EC 3.6.1.23
   DUTP + H2O -> DUMP + H+ + Diphosphate  (cytosol)
   Genes: WP_045474909.1 or WP_045476236.1

37. 5'-nucleotidase (dUMP) (NTD1), EC 3.1.3.89
   DUMP + H2O -> Deoxyuridine + Phosphate  (cytosol)
   Genes: WP_045474302.1 or WP_045474401.1 or WP_045474634.1

38. Deoxyuridine kinase (ATP:Deoxyuridine) (DURIK1), EC 2.7.1.21
   ATP + Deoxyuridine -> ADP + DUMP + H+  (cytosol)

39. Thymidylate synthase (TMDS), EC 2.1.1.45
   DUMP + 5,10-Methylenetetrahydrofolate -> 7,8-Dihydrofolate + DTMP  (cytosol)
   Genes: WP_045472956.1

40. DTMP kinase (DTMPK), EC 2.7.4.9
   ATP + DTMP <-> ADP + DTDP  (cytosol)

41. Nucleoside-diphosphate kinase (ATP:dTDP) (NDPK4), EC 2.7.4.6
   ATP + DTDP <-> ADP + DTTP  (cytosol)
   Genes: WP_045474102.1 or WP_045476072.1

42. Nucleoside triphosphate pyrophosphorylase (dttp) (NTPP7), EC 3.6.1.19
   DTTP + H2O -> DTMP + H+ + Diphosphate  (cytosol)
   Genes: WP_045474909.1

43. 5'-nucleotidase (dTMP) (NTD5), EC 3.1.3.89
   DTMP + H2O -> Phosphate + Thymidine  (cytosol)
   Genes: WP_045474302.1 or WP_045474401.1 or WP_045474634.1

44. Uridylate kinase (dUMP) (URIDK2r), EC 2.7.4.9
   ATP + DUMP <-> ADP + DUDP  (cytosol)
   Genes: WP_045474688.1

45. Nucleoside-diphosphate kinase (ATP:dUDP) (NDPK6), EC 2.7.4.6
   ATP + DUDP <-> ADP + DUTP  (cytosol)
   Genes: WP_045474102.1 or WP_045476072.1

46. Nucleoside triphosphate pyrophosphorylase (dctp) (NTPP3), EC 3.6.1.65
   DCTP + H2O -> DCMP + H+ + Diphosphate  (cytosol)
   Genes: WP_045474909.1

47. 5'-nucleotidase (dCMP) (NTD3), EC 3.1.3.89
   DCMP + H2O -> Deoxycytidine + Phosphate  (cytosol)
   Genes: WP_045474401.1 or WP_045474634.1

48. Diguanylate cyclase (DGUNC)
   2 GTP -> 2 Diphosphate + Cyclic diguanosine monophosphate  (cytosol)
   Genes: WP_045474991.1 or WP_045475973.1 or WP_045479371.1 or WP_052491600.1 or WP_052491717.1 or WP_052491824.1 or WP_052491878.1 or WP_052492126.1 or WP_083942550.1 or WP_083942584.1 or WP_083942600.1 or WP_083942680.1

49. GTP diphosphohydrolase (GTPH1), EC 3.6.1.5
   GTP + 2 H2O -> GMP + 2 H+ + 2 Phosphate  (cytosol)
   Genes: WP_045475311.1

50. GTP amine hydrolysis (spontaneous) (GTPHs)
   GTP + H+ + H2O -> Ammonium + XTP  (cytosol)
   Genes: none (spontaneous)

51. Nucleoside triphosphate pyrophosphorylase (xtp) (NTPP11), EC 3.6.1.66
   H2O + XTP -> H+ + Diphosphate + Xanthosine 5'-phosphate  (cytosol)
   Genes: WP_045474003.1

52. Linear diguanylate phosphodiesterase (LDGUNPD)
   H2O + 5-Phosphoguanylyl(3->5)guanosine -> 2 GMP + H+  (cytosol)

53. Nucleoside-diphosphate kinase (ATP:GDP) (NDPK1), EC 2.7.4.6
   ATP + GDP <-> ADP + GTP  (cytosol)
   Genes: WP_045474102.1 or WP_045476072.1

54. Nucleoside-diphosphate kinase (ATP:UDP) (NDPK2), EC 2.7.4.6
   ATP + UDP <-> ADP + UTP  (cytosol)
   Genes: WP_045474102.1 or WP_045476072.1

55. Nucleoside triphosphate pyrophosphorylase (utp) (NTPP8), EC 3.6.1.8
   H2O + UTP -> H+ + Diphosphate + UMP  (cytosol)
   Genes: WP_045474909.1

56. Nicotinate-nucleotide adenylyltransferase (NNATr), EC 2.7.7.18
   ATP + H+ + Nicotinate D-ribonucleotide <-> Deamino-NAD+ + Diphosphate  (cytosol)
   Genes: WP_045478270.1

57. 5'-nucleotidase (CMP) (NTD4), EC 3.1.3.91
   CMP + H2O -> Cytidine + Phosphate  (cytosol)
   Genes: WP_045474401.1 or WP_045474634.1 or WP_052492021.1

58. Cytidine kinase (GTP) (CYTDK2), EC 2.7.1.48
   Cytidine + GTP -> CMP + GDP + H+  (cytosol)

59. 5'-nucleotidase (AMP) (NTD7), EC 3.1.3.5
   AMP + H2O -> Adenosine + Phosphate  (cytosol)
   Genes: WP_045474401.1 or WP_045474634.1 or WP_052492021.1

60. Adenosine kinase (ADNK1), EC 2.7.1.74
   Adenosine + ATP -> ADP + AMP + H+  (cytosol)
   Genes: WP_045476072.1 or WP_045476347.1

61. Nucleoside triphosphate pyrophosphorylase (gtp) (NTPP2), EC 3.6.1.8
   GTP + H2O -> GMP + H+ + Diphosphate  (cytosol)
   Genes: WP_045474909.1 or WP_045479274.1

62. Nucleoside triphosphate pyrophosphorylase (atp) (NTPP6), EC 3.6.1.8
   ATP + H2O -> AMP + H+ + Diphosphate  (cytosol)
   Genes: WP_045474909.1

63. Ribonucleoside-diphosphate reductase (ADP) (RNDR1), EC 1.17.4.1
   ADP + Reduced thioredoxin -> DADP + H2O + Oxidized thioredoxin  (cytosol)
   Genes: WP_045471722.1 or WP_045474226.1 or (WP_045471827.1 and WP_083942405.1)

64. Deoxyadenylate kinase (DADK), EC 2.7.4.3
   ATP + DAMP <-> ADP + DADP  (cytosol)
   Genes: WP_045474397.1 or WP_045476072.1

65. Nucleoside-diphosphate kinase (ATP:dADP) (NDPK8), EC 2.7.4.6
   ATP + DADP <-> ADP + DATP  (cytosol)
   Genes: WP_045474102.1 or WP_045476072.1

66. DATP amine hydrolysis (spontaneous) (DATPHs)
   DATP + H+ + H2O -> DITP + Ammonium  (cytosol)
   Genes: none (spontaneous)

67. Nucleoside triphosphate pyrophosphorylase (ditp) (NTPP10), EC 3.6.1.66
   DITP + H2O -> DIMP + H+ + Diphosphate  (cytosol)
   Genes: WP_045474003.1

68. 5'-nucleotidase (dIMP) (NTD12)
   DIMP + H2O -> Deoxyinosine + Phosphate  (cytosol)
   Genes: WP_045474634.1

69. Nucleoside triphosphate pyrophosphorylase (datp) (NTPP5), EC 3.6.1.19
   DATP + H2O -> DAMP + H+ + Diphosphate  (cytosol)
   Genes: WP_045473427.1 or WP_045474909.1

70. 5'-nucleotidase (dAMP) (NTD6), EC 3.1.3.89
   DAMP + H2O -> Deoxyadenosine + Phosphate  (cytosol)
   Genes: WP_045474401.1 or WP_045474634.1

71. Ribonucleoside-diphosphate reductase (GDP) (RNDR2), EC 1.17.4.1
   GDP + Reduced thioredoxin -> DGDP + H2O + Oxidized thioredoxin  (cytosol)
   Genes: WP_045471722.1 or WP_045474226.1 or (WP_045471827.1 and WP_083942405.1)

72. Deoxyguanylate kinase (dGMP:ATP) (DGK1), EC 2.7.4.8
   ATP + DGMP <-> ADP + DGDP  (cytosol)
   Genes: WP_045477457.1

73. Nucleoside-diphosphate kinase (ATP:dGDP) (NDPK5), EC 2.7.4.6
   ATP + DGDP <-> ADP + DGTP  (cytosol)
   Genes: WP_045474102.1 or WP_045476072.1

74. Nucleoside triphosphate pyrophosphorylase (dgtp) (NTPP1), EC 3.6.1.19
   DGTP + H2O -> DGMP + H+ + Diphosphate  (cytosol)
   Genes: WP_045474909.1 or WP_045479274.1

75. 5'-nucleotidase (dGMP) (NTD8), EC 3.1.3.89
   DGMP + H2O -> Deoxyguanosine + Phosphate  (cytosol)
   Genes: WP_045474401.1 or WP_045474634.1

76. Ribonucleoside-diphosphate reductase (UDP) (RNDR4), EC 1.17.4.1
   Reduced thioredoxin + UDP -> DUDP + H2O + Oxidized thioredoxin  (cytosol)
   Genes: WP_045471722.1 or WP_045474226.1 or (WP_045471827.1 and WP_083942405.1)